A KEGG organism pathway
Organism: Lactococcus garvieae Lg2 (Prokaryotes > Bacteria > Bacilli > Lactococcus)
Genes are placed on KEGG's reference pathway by orthology. The organism may not use every step.

[Genes]
LCGL_tRNA03: tRNA-Met [K14230]
LCGL_tRNA14: tRNA-Met [K14230]
LCGL_tRNA18: tRNA-Met [K14230]
LCGL_tRNA19: tRNA-Met [K14230]
LCGL_tRNA22: tRNA-Met [K14230]
LCGL_tRNA23: tRNA-Met [K14230]
LCGL_tRNA29: tRNA-Met [K14230]
LCGL_tRNA30: tRNA-Met [K14230]
LCGL_0422: heat shock protein DnaK [K04043]
LCGL_0268: chaperonin GroEL [K04077; EC 5.6.1.7]

Name of this pathway: Integrated stress response (ISR) signaling pathway - Lactococcus garvieae Lg2
KEGG pathway lgv04156
Class: Cellular Processes > Cell growth and death
